Pathway: O-Antigen nucleotide sugar biosynthesis - Corynebacterium marquesiae YSMAA1_1_H4
KEGG pathway cmau00541
Organism: Corynebacterium marquesiae YSMAA1_1_H4 (Prokaryotes > Bacteria > Actinomycetota > Mycobacteriales)
The steps and any description are KEGG's general ones. This genome's genes are matched to them by orthology.
Only part of this genome's gene assignments is listed here.
Class: Metabolism > Glycan biosynthesis and metabolism

Reactions
* N-Acetyl-alpha-D-glucosamine 1-phosphate => UDP-N-acetyl-alpha-D-glucosamine. UTP + N-Acetyl-alpha-D-glucosamine 1-phosphate <=> Diphosphate + UDP-N-acetyl-alpha-D-glucosamine (R00416, EC 2.7.7.23). Catalysed by bifunctional UDP-N-acetylglucosamine pyrophosphorylase / glucosamine-1-phosphate N-acetyltransferase: glmU (ACKFR3_01625).
